Tryptophan metabolism in Pseudomonas mendocina EGD AQ5
Subsystem of AGORA2 Pseudomonas mendocina EGD AQ5, a genome-scale metabolic model of Pseudomonas mendocina EGD AQ5, version 2.01. It holds 10 reactions and 17 genes.
Reactions are grouped by the subsystem they have in other AGORA2 strains.

- 2 Acetyl-CoA ⇌ Acetoacetyl-CoA + CoA in the cytoplasm. Acetyl Coenzyme A C-Acetyltransferase (EC 2.3.1.9), encoded by O203_RS33590 or O203_RS29490 or O203_RS44080 or O203_RS38745 or O203_RS39445 or O203_RS40490 or O203_RS36115 or O203_RS31290 or O203_RS44850 or O203_RS31290 or O203_RS44850 or O203_RS40490 or O203_RS36115 or O203_RS38745 or O203_RS39445 or O203_RS33590 or O203_RS29490 or O203_RS44080.
- chorismate + L-glutamine → anthranilate + L-glutamate + H+ + Pyruvate in the cytoplasm. anthranilate synthase (EC 4.1.3.27), encoded by O203_RS35195 and O203_RS35200.
- anthranilate + 5-Phospho-alpha-D-ribose 1-diphosphate → Diphosphate + N-(5-Phospho-D-ribosyl)anthranilate in the cytoplasm. anthranilate phosphoribosyltransferase (EC 2.4.2.18), encoded by O203_RS35205.
- N-(5-Phospho-D-ribosyl)anthranilate ⇌ 1-(2-Carboxyphenylamino)-1-deoxy-D-ribulose 5-phosphate in the cytoplasm. phosphoribosylanthranilate isomerase (EC 5.3.1.24), encoded by O203_RS43170.
- 1-(2-Carboxyphenylamino)-1-deoxy-D-ribulose 5-phosphate + H+ → C-(3-Indolyl)-glycerol 3-phosphate + CO2 + H2O in the cytoplasm. indole-3-glycerol-phosphate synthase (EC 4.1.1.48), encoded by O203_RS35210.
- C-(3-Indolyl)-glycerol 3-phosphate + L-serine → Glyceraldehyde 3-phosphate + H2O + L-tryptophan in the cytoplasm. tryptophan synthase (indoleglycerol phosphate) (EC 4.2.1.20), encoded by O203_RS25960 and O203_RS25955.
- C-(3-Indolyl)-glycerol 3-phosphate ⇌ Glyceraldehyde 3-phosphate + Indole in the cytoplasm. (1S,2R)-1-C-(indol-3-yl)glycerol 3-phosphate (EC 4.2.1.20), encoded by O203_RS25955 and O203_RS25960.
- Indole + L-serine → H2O + L-tryptophan in the cytoplasm. tryptophan synthase (indole) (EC 4.2.1.122, 4.2.1.20), encoded by O203_RS25960 and O203_RS25955.
- H+ + L-tryptophan → CO2 + Tryptamine in the cytoplasm. L-Tryptophan Decarboxy-Lyase (EC 4.1.1.28), encoded by O203_RS38695.
- chorismate + Ammonium → anthranilate + H2O + H+ + Pyruvate in the cytoplasm. anthranilate synthase 2 (EC 4.1.3.27), encoded by O203_RS35200 and O203_RS35195.